Organism: Quercus lobata
Source: MapMan bin assignment (PLAZA 5.0)

Genes assigned to this bin (1):
- LOC115968557 (Tetratricopeptide repeat (TPR)-like superfamily protein)

MapMan bin: RNA processing > organelle machinery > RNA modification > C-to-U RNA editing > PPR-type RNA editing factor activities > RNA editing factor (OTP72)
Identifier: 16.11.3.3.4.26
Parent bin: RNA processing > organelle machinery > RNA modification > C-to-U RNA editing > PPR-type RNA editing factor activities
